FMN biosynthesis in Montanilutibacter psychrotolerans

Class: Cofactor biosynthesis. Proteins placed by automatic annotation (unreviewed entries).

Sub-pathway: FMN from riboflavin (ATP route)
Step 1 of 1: riboflavin kinase (EC 2.7.1.26); FAD synthase (EC 2.7.7.2). Genes: EER27_04610 (A0A3M8SW77)
  riboflavin + ATP = FMN + ADP + H(+) [RHEA:14357]
  FMN + ATP + H(+) = FAD + diphosphate [RHEA:17237]
